Pathway: Polycomb repressive complex - Athene cunicularia (burrowing owl)
KEGG pathway acun03083
Organism: Athene cunicularia (burrowing owl) (Eukaryotes > Animals > Birds > Strigiformes)
The steps and any description are KEGG's general ones. This genome's genes are matched to them by orthology.
Only part of this genome's gene assignments is listed here.
Class: Genetic Information Processing > Chromosome

Genes
* SKP1 (113485113): S-phase kinase-associated protein 1 [K03094]
* CREBBP (113485808): CREB-binding protein [K04498; EC 2.3.1.48]
* EP300 (113490095): histone acetyltransferase p300 isoform X1 [K04498; EC 2.3.1.48]
* TFDP1 (113481517): transcription factor Dp-1 [K04683]
* HDAC2 (113478320): histone deacetylase 1/2 [K06067; EC 3.5.1.98]
* HDAC1 (113488258): histone deacetylase 1/2 [K06067; EC 3.5.1.98]
* UBE2D3 (113479618): ubiquitin-conjugating enzyme E2 D [K06689; EC 2.3.2.23]
* UBE2D1 (113481865): ubiquitin-conjugating enzyme E2 D [K06689; EC 2.3.2.23]
* UBE2D2 (113485464): ubiquitin-conjugating enzyme E2 D [K06689; EC 2.3.2.23]
* BAP1 (113484683): ubiquitin carboxyl-terminal hydrolase BAP1 isoform X1 [K08588; EC 3.4.19.12]
* E2F6 (113478376): transcription factor E2F6 [K09390]
* FOXK1 (113485545): forkhead box protein K [K09404]
* FOXK2 (113486893): forkhead box protein K [K09404]
* OGT (113479886): protein O-GlcNAc transferase [K09667; EC 2.4.1.255]
* KDM2B (113486070): F-box and leucine-rich repeat protein 10/11 [K10276; EC 1.14.11.27]
* KDM2A (113490447): F-box and leucine-rich repeat protein 10/11 [K10276; EC 1.14.11.27]
* RNF2 (113482688): E3 ubiquitin-protein ligase RNF1/2 [K10695; EC 2.3.2.27]
* RBBP4 (113488272): histone-binding protein RBBP4 [K10752]
* EZH2 (113477549): [histone H3]-lysine27 N-trimethyltransferase EZH2 [K11430; EC 2.1.1.356]
* 113491089: chromobox protein 6 [K11453]
* PHC1 (113491067): polyhomeotic-like protein 1 [K11456]
* PHC3 (113483312): polyhomeotic-like protein 3 [K11458]
* 113477190: polycomb group RING finger protein 4 [K11459]
* SCMH1 (113488198): polycomb protein SCMH1 [K11461]
* EED (113478383): polycomb protein EED [K11462]
* SUZ12 (113486880): polycomb protein SUZ12 [K11463]
* SCML2 (113485366): sex comb on midleg-like protein 2 [K11465]
* YAF2 (113490153): YY1-associated factor 2 [K11468]
* RYBP (113484877): RING1 and YY1-binding protein [K11469]
* PCGF6 (113481612): polycomb group RING finger protein 6 [K11470]
* ASXL3 (113476649): additional sex combs-like protein [K11471]
* ASXL2 (113478811): additional sex combs-like protein [K11471]
* ASXL1 (113487711): additional sex combs-like protein [K11471]
* JARID2 (113476619): protein Jumonji [K11478]
* MTF2 (113482693): metal regulatory transcription factor 2 [K11485]
* PHF19 (113486411): PHD finger protein 19 [K11486]
* PCGF3 (113489991): polycomb group RING finger protein 3 [K11488]
* PCGF5 (113481658): polycomb group RING finger protein 5 [K11489]
* CBX3 (113476463): chromobox protein homolog 3 isoform X1 [K11586]
* RBBP7 (113484116): histone-binding protein RBBP7 [K11659]
* DCAF7 (113489173): DDB1- and CUL4-associated factor 7 [K11805]
* USP7 (113485557): ubiquitin carboxyl-terminal hydrolase 7 [K11838; EC 3.4.19.12]
* USP45 (113477764): ubiquitin carboxyl-terminal hydrolase 45 isoform X1 [K11844; EC 3.4.19.12]
* USP16 (113479472): ubiquitin carboxyl-terminal hydrolase 16 isoform X1 [K11844; EC 3.4.19.12]
* TEX10 (113476085): pre-rRNA-processing protein IPI1 [K14827]
* WDR5 (113486537): COMPASS component SWD3 [K14963]
* 113489070: [histone H3]-lysine27 N-trimethyltransferase EZH1 [K17451; EC 2.1.1.356]
* AEBP2 (113491428): zinc finger protein AEBP2 [K17452]
* AUTS2 (113487351): autism susceptibility gene 2 protein [K23214]
* BCOR (113480075): bcl-6 corepressor [K23215]
* MBD5 (113482169): methyl-CpG-binding domain protein 5 [K23219]
* MGA (113480337): MAX gene-associated protein [K23399]
* BCORL1 (113479876): BCL-6 corepressor-like protein 1 [K26199]
* FBRSL1 (113486058): fibrosin-1-like protein [K26254]
* LCOR (113481755): ligand-dependent corepressor [K26260]
* SFMBT1 (113484956): scm-like with four MBT domains protein [K26269]
* SFMBT2 (113490783): scm-like with four MBT domains protein [K26269]
